# Medtr3g100050 targets

Organism: Medicago truncatula
Source: PlantRegMap
Method: promoter motif matches that lie in conserved elements or pass the FunTFBS conservation filter

Targets with a functional binding site (FunTFBS) (134):
Medtr0009s0120, Medtr0035s0150, Medtr0122s0020, Medtr0351s0020, Medtr1g020080, Medtr1g028560, Medtr1g034410, Medtr1g037410, Medtr1g069915, Medtr1g070440, Medtr1g077040, Medtr1g079510, Medtr1g087740, Medtr1g095880, Medtr1g098700, Medtr1g104720, Medtr1g116330, Medtr2g011810, Medtr2g020000, Medtr2g020420, Medtr2g027090, Medtr2g080980, Medtr2g082510, Medtr2g097010, Medtr2g104110,
Medtr2g450270, Medtr3g013540, Medtr3g023110, Medtr3g051950, Medtr3g054380, Medtr3g070170, Medtr3g070920, Medtr3g088415, Medtr3g092310, Medtr3g092780, Medtr3g106700, Medtr3g106710, Medtr3g115300, Medtr3g462730, Medtr4g009110, Medtr4g009540, Medtr4g014540, Medtr4g061130, Medtr4g063990, Medtr4g065007, Medtr4g065620, Medtr4g069700, Medtr4g074040, Medtr4g075980, Medtr4g078740,
Medtr4g081050, Medtr4g086420, Medtr4g086450, Medtr4g088150, Medtr4g093825, Medtr4g094218, Medtr4g094222, Medtr4g095280, Medtr4g096660, Medtr4g102790, Medtr4g107290, Medtr4g115090, Medtr4g129270, Medtr4g133410, Medtr5g010950, Medtr5g015370, Medtr5g016250, Medtr5g016470, Medtr5g018480, Medtr5g019420, Medtr5g020080, Medtr5g022570, Medtr5g022580, Medtr5g023200, Medtr5g023210,
Medtr5g023790, Medtr5g023960, Medtr5g029315, Medtr5g030710, Medtr5g035950, Medtr5g044160, Medtr5g080390, Medtr5g083170, Medtr5g085990, Medtr5g089270, Medtr5g098420, Medtr5g098430, Medtr6g007647, Medtr6g009030, Medtr6g018300, Medtr6g034190, Medtr6g060570, Medtr6g065160, Medtr6g465730, Medtr6g466020, Medtr7g013610, Medtr7g026230, Medtr7g059225, Medtr7g061330, Medtr7g070280,
Medtr7g082830, Medtr7g088370, Medtr7g089080, Medtr7g093260, Medtr7g094220, Medtr7g096280, Medtr7g098170, Medtr7g099960, Medtr7g104600, Medtr7g104610, Medtr7g109920, Medtr7g113160, Medtr7g114170, Medtr7g115530, Medtr7g451170, Medtr7g451260, Medtr8g015940, Medtr8g015960, Medtr8g016320, Medtr8g020640, Medtr8g023670, Medtr8g031350, Medtr8g032570, Medtr8g039930, Medtr8g062240,
Medtr8g066470, Medtr8g074000, Medtr8g076070, Medtr8g076860, Medtr8g098665, Medtr8g099060, Medtr8g105560, Medtr8g106910, Medtr8g447310

Targets with a motif in a conserved element (177):
Medtr0002s0670, Medtr0082s0280, Medtr0082s0290, Medtr0172s0020, Medtr0212s0050, Medtr1g007905, Medtr1g017920, Medtr1g021740, Medtr1g022415, Medtr1g023690, Medtr1g025430, Medtr1g028300, Medtr1g028450, Medtr1g028570, Medtr1g050445, Medtr1g055255, Medtr1g073690, Medtr1g081760, Medtr1g083620, Medtr1g085040, Medtr1g085130, Medtr1g088950, Medtr1g090035, Medtr1g090743, Medtr1g094620,
Medtr1g094780, Medtr1g096250, Medtr1g104710, Medtr1g115230, Medtr1g115950, Medtr2g008580, Medtr2g009275, Medtr2g011680, Medtr2g012480, Medtr2g016500, Medtr2g016780, Medtr2g021470, Medtr2g021660, Medtr2g022520, Medtr2g033370, Medtr2g045135, Medtr2g045140, Medtr2g049420, Medtr2g064730, Medtr2g070390, Medtr2g076910, Medtr2g084630, Medtr2g087660, Medtr2g090180, Medtr2g090620,
Medtr2g095880, Medtr2g097220, Medtr2g102080, Medtr2g102680, Medtr2g105760, Medtr2g449870, Medtr3g027790, Medtr3g058580, Medtr3g058590, Medtr3g064050, Medtr3g065570, Medtr3g070210, Medtr3g075040, Medtr3g077010, Medtr3g077017, Medtr3g077750, Medtr3g085940, Medtr3g086790, Medtr3g087700, Medtr3g088110, Medtr3g089125, Medtr3g089170, Medtr3g090900, Medtr3g092330, Medtr3g093700,
Medtr3g093710, Medtr3g096370, Medtr3g099560, Medtr3g100060, Medtr3g100480, Medtr3g101500, Medtr3g108808, Medtr3g111560, Medtr3g111840, Medtr3g115900, Medtr3g436010, Medtr3g452610, Medtr4g007270, Medtr4g007700, Medtr4g011880, Medtr4g035590, Medtr4g036855, Medtr4g050810, Medtr4g063605, Medtr4g065010, Medtr4g083060, Medtr4g084180, Medtr4g084190, Medtr4g088015, Medtr4g093835,
Medtr4g094872, Medtr4g095440, Medtr4g095600, Medtr4g112680, Medtr4g116545, Medtr4g116740, Medtr4g125000, Medtr4g125330, Medtr4g132115, Medtr4g132790, Medtr4g132795, Medtr4g134210, Medtr4g415390, Medtr5g009120, Medtr5g012900, Medtr5g014150, Medtr5g015190, Medtr5g015580, Medtr5g018160, Medtr5g025960, Medtr5g035810, Medtr5g040570, Medtr5g061845, Medtr5g063620, Medtr5g076270,
Medtr5g076280, Medtr5g078200, Medtr5g078330, Medtr5g088850, Medtr5g090095, Medtr5g093000, Medtr5g097000, Medtr6g033430, Medtr6g085070, Medtr6g453310, Medtr7g010220, Medtr7g035350, Medtr7g035460, Medtr7g037130, Medtr7g037260, Medtr7g061255, Medtr7g061270, Medtr7g069980, Medtr7g081015, Medtr7g083610, Medtr7g084690, Medtr7g084880, Medtr7g087935, Medtr7g089120, Medtr7g094560,
Medtr7g098440, Medtr7g098450, Medtr7g100650, Medtr7g104570, Medtr7g109200, Medtr7g406850, Medtr8g009010, Medtr8g015270, Medtr8g042500, Medtr8g063300, Medtr8g063830, Medtr8g066250, Medtr8g066690, Medtr8g073110, Medtr8g075830, Medtr8g077125, Medtr8g077680, Medtr8g085620, Medtr8g087310, Medtr8g088590, Medtr8g089970, Medtr8g090200, Medtr8g092720, Medtr8g092820, Medtr8g099600,
Medtr8g101710, Medtr8g469150
